Organism: Photorhabdus asymbiotica subsp. asymbiotica ATCC 43949. Proteins placed by automatic annotation (unreviewed entries).

Sub-pathway: L-threonine from L-aspartate
Step 1 of 5: aspartate kinase (EC 2.7.2.4). Genes: lysC (PAU_03933, C7BNG6)
  L-aspartate + ATP = 4-phospho-L-aspartate + ADP [RHEA:23776]
Step 1 of 5: aspartate kinase (EC 2.7.2.4); homoserine dehydrogenase (EC 1.1.1.3). Genes: metL (PAU_04243, B6VLT1), thrA (PAU_00533, C7BJV9)
  L-aspartate + ATP = 4-phospho-L-aspartate + ADP [RHEA:23776]
  L-homoserine + NAD(+) = L-aspartate 4-semialdehyde + NADH + H(+) [RHEA:15757]
  L-homoserine + NADP(+) = L-aspartate 4-semialdehyde + NADPH + H(+) [RHEA:15761]
Step 2 of 5: aspartate-semialdehyde dehydrogenase (EC 1.2.1.11). Genes: asd (PAU_00005, C7BTW3)
  L-aspartate 4-semialdehyde + phosphate + NADP(+) = 4-phospho-L-aspartate + NADPH + H(+) [RHEA:24284]
Step 4 of 5: homoserine kinase (EC 2.7.1.39). Genes: thrB (PAU_00534, C7BJW0)
  L-homoserine + ATP = O-phospho-L-homoserine + ADP + H(+) [RHEA:13985]
Step 5 of 5: threonine synthase (EC 4.2.3.1). Genes: thrC (PAU_00535, C7BJW1)
  O-phospho-L-homoserine + H2O = L-threonine + phosphate [RHEA:10840]

Pathway: L-threonine biosynthesis (amino-acid biosynthesis) in Photorhabdus asymbiotica subsp. asymbiotica ATCC 43949.
